Steroid biosynthesis - Juglans regia (English walnut)
KEGG pathway jre00100
Organism: Juglans regia (English walnut) (Eukaryotes > Plants > Eudicots > Walnut family)
Genes are placed on KEGG's reference pathway by orthology. The organism may not use every step.
Class: Metabolism > Lipid metabolism

Phytosterol biosynthesis, squalene 2,3-epoxide => campesterol/sitosterol (module M00917, complete in this genome)
Step 1: (S)-2,3-Epoxysqualene <=> Cycloartenol (R03200, EC 5.4.99.8). Catalysed by cycloartenol synthase: 108989509, 108989528, 109002864.
Step 2: Cycloartenol => 24-Methylidenecycloartanol. Cycloartenol + S-Adenosyl-L-methionine <=> 24-Methylidenecycloartanol + S-Adenosyl-L-homocysteine (R07481, EC 2.1.1.41). Catalysed by sterol 24-C-methyltransferase: 108987693, 108988702, 109019397.
Step 3: 24-Methylidenecycloartanol => 3beta-Hydroxy-4beta,14alpha-dimethyl-9beta,19-cyclo-5alpha-ergost-24(24(1))-en-4alpha-carboxylate. 24-Methylidenecycloartanol + 6 Ferrocytochrome b5 + 3 Oxygen + 6 H+ <=> 3beta-Hydroxy-4beta,14alpha-dimethyl-9beta,19-cyclo-5alpha-ergost-24(24(1))-en-4alpha-carboxylate + 6 Ferricytochrome b5 + 4 H2O (R12377, EC 1.14.18.10). Catalysed by plant 4,4-dimethylsterol C-4alpha-methyl-monooxygenase: 108981850, 109011030, 118347633.
Step 4: 3beta-Hydroxy-4beta,14alpha-dimethyl-9beta,19-cyclo-5alpha-ergost-24(24(1))-en-4alpha-carboxylate => Cycloeucalenone. 3beta-Hydroxy-4beta,14alpha-dimethyl-9beta,19-cyclo-5alpha-ergost-24(24(1))-en-4alpha-carboxylate + NAD+ <=> Cycloeucalenone + NADH + CO2 + H+ (R12371, EC 1.1.1.418). Catalysed by plant 3beta-hydroxysteroid-4alpha-carboxylate 3-dehydrogenase: 108985075, 108990435.
Step 5: Cycloeucalenone => Cycloeucalenol. Reaction R12399. No gene is listed for this step.
Step 6: Cycloeucalenol <=> Obtusifoliol (R03775, EC 5.5.1.9). Catalysed by cycloeucalenol cycloisomerase: 108993469, 108994421.
Step 7: Obtusifoliol => 4alpha-Methyl-5alpha-ergosta-8,14,24(28)-trien-3beta-ol. Obtusifoliol + 3 [Reduced NADPH---hemoprotein reductase] + 3 Oxygen <=> 4alpha-Methyl-5alpha-ergosta-8,14,24(28)-trien-3beta-ol + Formate + 3 [Oxidized NADPH---hemoprotein reductase] + 4 H2O (R05731, EC 1.14.14.154). Catalysed by sterol 14alpha-demethylase: 108997326, 109006716, 118344169.
Step 8: 4alpha-Methyl-5alpha-ergosta-8,14,24(28)-trien-3beta-ol => 4alpha-Methylfecosterol. 4alpha-Methyl-5alpha-ergosta-8,14,24(28)-trien-3beta-ol + NADPH + H+ <=> 4alpha-Methylfecosterol + NADP+ (R07483, EC 1.3.1.70). Catalysed by Delta14-sterol reductase: 108984792.
Step 9: 4alpha-Methylfecosterol <=> 24-Methylenelophenol (R07484, EC 5.3.3.5). Catalysed by cholestenol Delta-isomerase: 109006700.
Step 10: 24-Methylenelophenol => 24-Ethylidenelophenol. S-Adenosyl-L-methionine + 24-Methylenelophenol <=> S-Adenosyl-L-homocysteine + 24-Ethylidenelophenol (R05776, EC 2.1.1.143). Catalysed by 24-methylenesterol C-methyltransferase: 108983486, 109013948.
Step 11: 24-Ethylidenelophenol => 4alpha-Carboxy-stigmasta-7,24(24(1))-dien-3beta-ol. 24-Ethylidenelophenol + 6 Ferrocytochrome b5 + 3 Oxygen + 6 H+ <=> 4alpha-Carboxy-stigmasta-7,24(24(1))-dien-3beta-ol + 6 Ferricytochrome b5 + 4 H2O (R12379, EC 1.14.18.11). Catalysed by plant 4alpha-monomethylsterol monooxygenase: 108995763, 108998492.
Step 12: 4alpha-Carboxy-stigmasta-7,24(24(1))-dien-3beta-ol => Avenastenone. 4alpha-Carboxy-stigmasta-7,24(24(1))-dien-3beta-ol + NAD+ <=> Avenastenone + NADH + CO2 + H+ (R12376, EC 1.1.1.418). Catalysed by plant 3beta-hydroxysteroid-4alpha-carboxylate 3-dehydrogenase: 108985075, 108990435.
Step 13: Avenastenone => Delta7-Avenasterol. Reaction R12401. No gene is listed for this step.
Step 14: Delta7-Avenasterol => 5-Dehydroavenasterol. Delta7-Avenasterol + 2 Ferrocytochrome b5 + Oxygen + 2 H+ <=> 5-Dehydroavenasterol + 2 Ferricytochrome b5 + 2 H2O (R07486, EC 1.14.19.20). Catalysed by Delta7-sterol 5-desaturase: 108988023, 109016764, 109021451.
Step 15: 5-Dehydroavenasterol <=> Isofucosterol (R07487, EC 1.3.1.21). Catalysed by 7-dehydrocholesterol reductase: 109004249.
Step 16: Isofucosterol => beta-Sitosterol. Isofucosterol + NADPH + H+ <=> beta-Sitosterol + NADP+ (R07488, EC 1.3.1.-). Catalysed by Delta24-sterol reductase: 108979238.
Step 17: From the product of step 9: 24-Methylenelophenol => 3beta-Hydroxyergosta-7,24(24(1))-dien-4alpha-carboxylate. 24-Methylenelophenol + 6 Ferrocytochrome b5 + 3 Oxygen + 6 H+ <=> 3beta-Hydroxyergosta-7,24(24(1))-dien-4alpha-carboxylate + 6 Ferricytochrome b5 + 4 H2O (R12378, EC 1.14.18.11). Catalysed by plant 4alpha-monomethylsterol monooxygenase: 108995763, 108998492.
Step 18: 3beta-Hydroxyergosta-7,24(24(1))-dien-4alpha-carboxylate => Episterone. 3beta-Hydroxyergosta-7,24(24(1))-dien-4alpha-carboxylate + NAD+ <=> Episterone + NADH + CO2 + H+ (R12375, EC 1.1.1.418). Catalysed by plant 3beta-hydroxysteroid-4alpha-carboxylate 3-dehydrogenase: 108985075, 108990435.
Step 19: Episterone => Episterol. Reaction R12400. No gene is listed for this step.
Step 20: Episterol => 5-Dehydroepisterol. Episterol + 2 Ferrocytochrome b5 + Oxygen + 2 H+ <=> 5-Dehydroepisterol + 2 Ferricytochrome b5 + 2 H2O (R07491, EC 1.14.19.20). Catalysed by Delta7-sterol 5-desaturase: 108988023, 109016764, 109021451.
Step 21: 5-Dehydroepisterol <=> 24-Methylenecholesterol (R07492, EC 1.3.1.21). Catalysed by 7-dehydrocholesterol reductase: 109004249.
Step 22: 24-Methylenecholesterol => Campesterol. 24-Methylenecholesterol + NADPH + H+ <=> Campesterol + NADP+ (R07493, EC 1.3.1.-). Catalysed by Delta24-sterol reductase: 108979238.

Cholesterol biosynthesis, FPP => cholesterol (module M00101, partly present)
Step 1: trans,trans-Farnesyl diphosphate => Presqualene diphosphate. 2 trans,trans-Farnesyl diphosphate <=> Diphosphate + Presqualene diphosphate (R00702, EC 2.5.1.21). Catalysed by farnesyl-diphosphate farnesyltransferase: 108986986, 109006527.
Step 2: Presqualene diphosphate => Squalene. Presqualene diphosphate + NADPH + H+ <=> Diphosphate + Squalene + NADP+ (R02872, EC 2.5.1.21). Catalysed by farnesyl-diphosphate farnesyltransferase: 108986986, 109006527.
Step 3: Squalene => (S)-2,3-Epoxysqualene. Squalene + Oxygen + [Reduced NADPH---hemoprotein reductase] <=> (S)-2,3-Epoxysqualene + [Oxidized NADPH---hemoprotein reductase] + H2O (R02874, EC 1.14.14.17). Catalysed by squalene monooxygenase: 108983035, 108987866, 108989032, 109001142, 109003433, 109013467, 109022319, 118346317.
Step 4: (S)-2,3-Epoxysqualene => Lanosterol. Reaction R03199. No gene is listed for this step.
Step 5: Lanosterol => 4,4-Dimethyl-5alpha-cholesta-8,14,24-trien-3beta-ol. Lanosterol + 3 [Reduced NADPH---hemoprotein reductase] + 3 Oxygen <=> 4,4-Dimethyl-5alpha-cholesta-8,14,24-trien-3beta-ol + Formate + 3 [Oxidized NADPH---hemoprotein reductase] + 4 H2O (R05640, EC 1.14.14.154). Catalysed by sterol 14alpha-demethylase: 108997326, 109006716, 118344169.
Step 6: 4,4-Dimethyl-5alpha-cholesta-8,14,24-trien-3beta-ol => 14-Demethyllanosterol. 14-Demethyllanosterol + NADP+ <=> 4,4-Dimethyl-5alpha-cholesta-8,14,24-trien-3beta-ol + NADPH + H+ (R05639, EC 1.3.1.70). Catalysed by Delta14-sterol reductase: 108984792.
Step 7: 14-Demethyllanosterol => 4alpha-Methylzymosterol-4-carboxylate. Reaction R07509. No gene is listed for this step.
Step 8: 4alpha-Methylzymosterol-4-carboxylate => 3-Keto-4-methylzymosterol. Reaction R07494. No gene is listed for this step.
Step 9: 3-Keto-4-methylzymosterol => 4alpha-Methylzymosterol. Reaction R07495. No gene is listed for this step.
Step 10: 4alpha-Methylzymosterol => 4alpha-Carboxy-5alpha-cholesta-8,24-dien-3beta-ol. Reaction R12403. No gene is listed for this step.
Step 11: 4alpha-Carboxy-5alpha-cholesta-8,24-dien-3beta-ol => Zymosterone. Reaction R12404. No gene is listed for this step.
Step 12: Zymosterone => Zymosterol. Reaction R12405. No gene is listed for this step.
Step 13: Zymosterol <=> 5alpha-Cholest-8-en-3beta-ol. Zymosterol + NADPH + H+ <=> 5alpha-Cholest-8-en-3beta-ol + NADP+ (R07498, EC 1.3.1.72). Catalysed by Delta24-sterol reductase: 108979238.
Step 14: 5alpha-Cholest-8-en-3beta-ol => Lathosterol. Lathosterol <=> 5alpha-Cholest-8-en-3beta-ol (R03353, EC 5.3.3.5). Catalysed by cholestenol Delta-isomerase: 109006700.
Step 15: Lathosterol => 7-Dehydrocholesterol. Lathosterol + 2 Ferrocytochrome b5 + Oxygen + 2 H+ <=> 7-Dehydrocholesterol + 2 Ferricytochrome b5 + 2 H2O (R07215, EC 1.14.19.20). Catalysed by Delta7-sterol 5-desaturase: 108988023, 109016764, 109021451.
Step 16: 7-Dehydrocholesterol => Cholesterol. Cholesterol + NAD+ <=> 7-Dehydrocholesterol + NADH + H+ (R01451, EC 1.3.1.21). Catalysed by 7-dehydrocholesterol reductase: 109004249. Alternatively: Cholesterol + NADP+ <=> 7-Dehydrocholesterol + NADPH + H+ (R01456, EC 1.3.1.21). Catalysed by 7-dehydrocholesterol reductase: 109004249.

Further reactions
Zymosterol => Fecosterol. S-Adenosyl-L-methionine + Zymosterol <=> S-Adenosyl-L-homocysteine + Fecosterol (R04427, EC 2.1.1.41). Catalysed by sterol 24-C-methyltransferase: 108987693, 108988702, 109019397.
beta-Sitosterol => Stigmasterol. beta-Sitosterol + NADPH + H+ + Oxygen <=> Stigmasterol + NADP+ + 2 H2O (R07489, EC 1.14.19.41). Catalysed by sterol 22-desaturase: 109021374.
Episterol => 5,7,24(28)-Ergostatrienol. Episterol + 2 Ferrocytochrome b5 + Oxygen + 2 H+ <=> 5,7,24(28)-Ergostatrienol + 2 Ferricytochrome b5 + 2 H2O (R07505). Catalysed by Delta7-sterol 5-desaturase: 108988023, 109016764, 109021451.
24-Methylenecholesterol => 24-epi-Campesterol. 24-Methylenecholesterol + NADPH + H+ <=> 24-epi-Campesterol + NADP+ (R11096, EC 1.3.1.-). Catalysed by Delta24-sterol reductase: 108979238.
24-epi-Campesterol => Brassicasterol. 24-epi-Campesterol + NADPH + H+ + Oxygen <=> Brassicasterol + NADP+ + 2 H2O (R11097, EC 1.14.19.41). Catalysed by sterol 22-desaturase: 109021374.
Lanosterol <=> 24,25-Dihydrolanosterol. Lanosterol + NADPH + H+ <=> 24,25-Dihydrolanosterol + NADP+ (R03689, EC 1.3.1.72). Catalysed by Delta24-sterol reductase: 108979238.
Lanosterol => 4,4-Dimethyl-5alpha-cholesta-8,14,24-trien-3beta-ol. Lanosterol + 6 Reduced ferredoxin + 6 H+ + 3 Oxygen <=> 4,4-Dimethyl-5alpha-cholesta-8,14,24-trien-3beta-ol + Formate + 6 Oxidized ferredoxin + 4 H2O (R12323, EC 1.14.15.36). Catalysed by sterol 14alpha-demethylase: 108997326, 109006716, 118344169.
14-Demethyllanosterol <=> 4,4-Dimethyl-5alpha-cholesta-8-en-3beta-ol. 14-Demethyllanosterol + NADPH + H+ <=> 4,4-Dimethyl-5alpha-cholesta-8-en-3beta-ol + NADP+ (R07499, EC 1.3.1.72). Catalysed by Delta24-sterol reductase: 108979238.
Zymosterol <=> 5alpha-Cholesta-7,24-dien-3beta-ol (R04804, EC 5.3.3.5). Catalysed by cholestenol Delta-isomerase: 109006700.
7-Dehydrodesmosterol <=> 7-Dehydrocholesterol. 7-Dehydrodesmosterol + NADPH + H+ <=> 7-Dehydrocholesterol + NADP+ (R07507, EC 1.3.1.72). Catalysed by Delta24-sterol reductase: 108979238.
Lathosterol <=> 5alpha-Cholesta-7,24-dien-3beta-ol. Lathosterol + NADP+ <=> 5alpha-Cholesta-7,24-dien-3beta-ol + NADPH + H+ (R05703, EC 1.3.1.72). Catalysed by Delta24-sterol reductase: 108979238.
Cholesterol <=> Desmosterol. Cholesterol + NADP+ <=> Desmosterol + H+ + NADPH (R01457, EC 1.3.1.72). Catalysed by Delta24-sterol reductase: 108979238.
Cholesterol ester => Cholesterol. Cholesterol ester + H2O <=> Cholesterol + Fatty acid (R01462, EC 3.1.1.13). Catalysed by lysosomal acid lipase/cholesteryl ester hydrolase: 108995819, 108995835, 108996328, 109006067; TAG lipase / steryl ester hydrolase / phospholipase A2 / LPA acyltransferase: 108988407, 109008399.

Compounds on the reference map, across all species
Cholesterol; trans,trans-Farnesyl diphosphate; Squalene; (S)-2,3-Epoxysqualene; 7-Dehydrocholesterol; Lathosterol; Calcidiol; Calcitriol; Ergosterol; Lanosterol; beta-Sitosterol; Campesterol; Desmosterol; Cycloartenol; Obtusifoliol; Cycloeucalenol; Cholesterol ester; Presqualene diphosphate; 5alpha-Cholest-8-en-3beta-ol; Fecosterol; 4alpha-Methylzymosterol; 7-Dehydrodesmosterol; 14-Demethyllanosterol; 24,25-Dihydrolanosterol; Zymosterol; 5alpha-Cholesta-7,24-dien-3beta-ol; Ergosta-5,7,22,24(28)-tetraen-3beta-ol; Vitamin D2; Stigmasterol; Vitamin D3; Secalciferol; Brassicasterol; Isofucosterol; 24-Methylidenecycloartanol; 4,4-Dimethyl-5alpha-cholesta-8,14,24-trien-3beta-ol; 4alpha-Methyl-5alpha-ergosta-8,14,24(28)-trien-3beta-ol; 24-Methylenelophenol; 24-Ethylidenelophenol; 4alpha-Methylfecosterol; Episterol; 5-Dehydroepisterol; 24-Methylenecholesterol; Delta7-Avenasterol; 5-Dehydroavenasterol; 4alpha-Methylzymosterol-4-carboxylate; 3-Keto-4-methylzymosterol; 4,4-Dimethyl-5alpha-cholesta-8-en-3beta-ol; Calcitetrol; 24-epi-Campesterol; 4alpha-Carboxy-5alpha-cholesta-8,24-dien-3beta-ol; 3beta-Hydroxy-4beta,14alpha-dimethyl-9beta,19-cyclo-5alpha-ergost-24(24(1))-en-4alpha-carboxylate; 3beta-Hydroxyergosta-7,24(24(1))-dien-4alpha-carboxylate; 4alpha-Carboxy-stigmasta-7,24(24(1))-dien-3beta-ol; Cycloeucalenone; Episterone; Avenastenone; Zymosterone

Modules complete in this genome
Phytosterol biosynthesis, squalene 2,3-epoxide => campesterol/sitosterol (M00917)

Related pathways
Terpenoid backbone biosynthesis; Brassinosteroid biosynthesis
